Type III secretion system in Alcanivorax borkumensis SK2

Genome GCF_000009365.1 (Gammaproteobacteria); 2 of 37 orthologous groups present.

- MltE, Lytic murein transglycosylase or regulatory protein (may contain LysM/invasin domain), includes type III secretion system proteins IagB/IpgF/YsaH (COG0741): ABO_RS06320 (WP_011588504.1, 539 aa), ABO_RS08235 (WP_011588868.1, 647 aa), ABO_RS14640 (WP_011588706.1, 216 aa)
- SctG, Type III secretion system pilotin YscW/InvH/MxiM, SctG/YbaY family (COG3126): ABO_RS12460 (WP_011589709.1, 482 aa)
Not found in this genome: FlgN (COG3418), LcrH (COG6021), LcrQ (COG6030), SctA (COG6009), SctB (COG6010), SctD (COG6011), SctE (COG5613), SctF (COG6012), SctI (COG6013), SctJ (COG4669), SctK (COG6014), SctL (COG1317), SctN (COG1157), SctO (COG6015), SctP (COG6016), SctQ (COG1886), SctR (COG4790), SctS (COG4794), SctT (COG4791), SctU (COG4792), SctV (COG4789), SctW (COG6017), SycN (COG6023), TyeA (COG6024), YlqH (COG2257), YopE (COG6025), YopH (COG5599), YopM (COG4886), YopP (COG6026), YopR (COG6028), YopT (COG6029), YscB (COG6020), YscE (COG6019), YscG (COG6018), YscX (COG6022)
